Lipid A biosynthesis in Candidatus Desulforudis audaxviator MP104C

Genome GCF_000018425.1 (Clostridia); 1 of 9 orthologous groups present.

- LpxA, Acyl-[acyl carrier protein]--UDP-N-acetylglucosamine O-acyltransferase (COG1043; EC 2.3.1.129): DAUD_RS12115 (WP_012302780.1, 246 aa)
Not found in this genome: LpxC (COG0774), LpxD (COG1044), LpxB (COG0763), LpxK (COG1663), KdsA (COG2877), KdsB (COG1212), KdtA (COG1519), LpxP (COG1560)
